DNA damage response > homologous recombination repair (HR) > single-strand annealing (SSA) pathway > protein factor (XRCC2)
Solanum lycopersicum, MapMan bin assignment (PLAZA 5.0)

Identifier: 14.3.8.3
Parent bin: DNA damage response > homologous recombination repair (HR) > single-strand annealing (SSA) pathway

Genes assigned to this bin (1):
- LOC101255234 (DNA repair protein XRCC2 homolog)
